# Lipid metabolism > glycerolipid biosynthesis > phosphatidylglycerol > phosphatidylglycerophosphate phosphatase (PTPMT)

Organism: Avicennia marina
Source: MapMan bin assignment (PLAZA 5.0)

Genes assigned to this bin (4):
MSTRG.10593, MSTRG.17137, MSTRG.20700, MSTRG.26397

Identifier: 5.2.7.4
Parent bin: Lipid metabolism > glycerolipid biosynthesis > phosphatidylglycerol
